A KEGG organism pathway
Organism: Nitrosomonas stercoris (Prokaryotes > Bacteria > Betaproteobacteria > Nitrosomonas)
Genes are placed on KEGG's reference pathway by orthology. The organism may not use every step.

Genes:
* Nstercoris_02089: undecaprenyl-phosphate alpha-N-acetylglucosaminyl 1-phosphate transferase [K02851; EC 2.7.8.33, 2.7.8.35]

Name of this pathway: O-Antigen repeat unit biosynthesis - Nitrosomonas stercoris
KEGG pathway nst00542
Class: Metabolism > Glycan biosynthesis and metabolism

O-antigen is a repetitive glycan polymer synthesized as the most variable part in the lipopolysaccharide (LPS) biosynthesis (map00541). Structural diversity of O-antigen repeat units results from genetic diversity as summarized here for completely sequenced Escherichia coli genomes, many of which are for pathogenic strains.
